L-methionine biosynthesis via de novo pathway in Alkanindiges hydrocarboniclasticus

Class: Amino-acid biosynthesis. Proteins placed by automatic annotation (unreviewed entries).

Sub-pathway: L-homocysteine from O-succinyl-L-homoserine
Step 1 of 1. Genes: metZ (BKE30_11720, A0A1S8CUA8)
  O-succinyl-L-homoserine + hydrogen sulfide = L-homocysteine + succinate [RHEA:27826]

Sub-pathway: L-homoserine from L-aspartate
Step 1 of 3: aspartate kinase (EC 2.7.2.4). Genes: BKE30_00255 (A0A1S8CZP1)
  L-aspartate + ATP = 4-phospho-L-aspartate + ADP [RHEA:23776]
Step 2 of 3: aspartate-semialdehyde dehydrogenase (EC 1.2.1.11). Genes: asd (BKE30_01030, A0A1S8CZM8)
  L-aspartate 4-semialdehyde + phosphate + NADP(+) = 4-phospho-L-aspartate + NADPH + H(+) [RHEA:24284]
Step 3 of 3: homoserine dehydrogenase (EC 1.1.1.3). Genes: BKE30_11510 (A0A1S8CSC8)
  L-homoserine + NAD(+) = L-aspartate 4-semialdehyde + NADH + H(+) [RHEA:15757]

Sub-pathway: L-methionine from L-homocysteine (MetH route)
Step 1 of 1: methionine synthase (EC 2.1.1.13). Genes: BKE30_02050 (A0A1S8CYK1)
  (6S)-5-methyl-5,6,7,8-tetrahydrofolate + L-homocysteine = (6S)-5,6,7,8-tetrahydrofolate + L-methionine [RHEA:11172]
